Phospholipid metabolism in Eoetvoesiella caeni

Class: Lipid metabolism. Proteins placed by automatic annotation (unreviewed entries).

Member: acyl phosphate:glycerol-3-phosphate acyltransferase (EC 2.3.1.275). Genes: plsY (DFR37_101223, A0A366HJI9)
  an acyl phosphate + sn-glycerol 3-phosphate = a 1-acyl-sn-glycero-3-phosphate + phosphate [RHEA:34075]
Member: phosphate acyltransferase (EC 2.3.1.274). Genes: plsX (DFR37_101595, A0A366HKK2)
  a fatty acyl-[ACP] + phosphate = an acyl phosphate + holo-[ACP] [RHEA:42292]
